# Protein homeostasis > protein quality control > Hsp90 chaperone system > Hsp90-co-chaperone (P23)

Organism: Oryza sativa ssp. indica
Source: MapMan bin assignment (PLAZA 5.0)

Genes assigned to this bin (3):
- OsR498G0815886000.01
- OsR498G0306696900.01
- OsR498G0306053600.01

Identifier: 19.1.6.2
Parent bin: Protein homeostasis > protein quality control > Hsp90 chaperone system
